One subsystem of AGORA2 Marinospirillum alkaliphilum DSM 21637, a genome-scale metabolic model of Marinospirillum alkaliphilum DSM 21637, version 2.01: 8 reactions and 9 genes.
Reactions are grouped by the subsystem they have in other AGORA2 strains.

reaction | equation | compartment | EC | gene rule | PMID
(R)-3-Hydroxybutanoyl-CoA:NADP+ oxidoreductase | (R)-3-hydroxybutanoyl-CoA(4-) + NADP+ <=> Acetoacetyl-CoA + H+ + NADPH | cytoplasm | - | BT114_RS14190 | -
Formate Dehydrogenase | Formate + NAD+ => CO2 + NADH | cytoplasm | 1.2.1.2 | BT114_RS13645 or BT114_RS14130 | -
Glyoxylate synthase, reversible | CoA + H+ + L-malate <=> Acetyl-CoA + glyoxylate + H2O | cytoplasm | 2.3.3.9 | BT114_RS12740 | -
Glyoxylate Oxidase | glyoxylate + H2O + NAD+ => 2 H+ + NADH + oxalate(2-) | cytoplasm | - | BT114_RS11015 | -
hydroxypyruvate isomerase | 3-hydroxypyruvate <=> 2-Hydroxy-3-oxopropanoate | cytoplasm | 5.3.1.22 | BT114_RS09390 | -
tartronate semialdehyde reductase irreversible | 2-Hydroxy-3-oxopropanoate + H+ + NADH => D-glycerate + NAD+ | cytoplasm | - | BT114_RS01920 or BT114_RS09395 | -
tartronate semialdehyde reductase, NADP | 2-Hydroxy-3-oxopropanoate + H+ + NADPH <=> D-glycerate + NADP+ | cytoplasm | 1.1.1.60 | BT114_RS09395 or BT114_RS01920 | -
Phosphoglycolate Phosphatase | 2-phosphonatoglycolate(3-) + H2O => glycolate + phosphate | cytoplasm | 3.1.3.18 | BT114_RS04860 | -

Subsystem: Glyoxylate and dicarboxylate metabolism